UDP-alpha-D-glucuronate biosynthesis in Legionella oakridgensis ATCC 33761 = DSM 21215

Class: Nucleotide-sugar biosynthesis. Proteins placed by automatic annotation (unreviewed entries).

Sub-pathway: UDP-alpha-D-glucuronate from UDP-alpha-D-glucose
Step 1 of 1: UDP-glucose 6-dehydrogenase (EC 1.1.1.22). Genes: Loa_01144 (W0BA13)
  UDP-alpha-D-glucose + 2 NAD(+) + H2O = UDP-alpha-D-glucuronate + 2 NADH + 3 H(+) [RHEA:23596]
